A KEGG organism pathway
Organism: Rickettsia monacensis (Prokaryotes > Bacteria > Alphaproteobacteria > Rickettsia)
The steps and any description are KEGG's general ones. This genome's genes are matched to them by orthology.

Genes:
- rppH (RMONA_03920): RNA pyrophosphohydrolase [K08311; EC 3.6.1.-]
- rne (RMONA_04105): Ribonuclease E [K08300; EC 3.1.26.12]
- pnp (RMONA_06790): Polyribonucleotide nucleotidyltransferase [K00962; EC 2.7.7.8]
- cshA (RMONA_08370): DEAD-box ATP-dependent RNA helicase CshA [K05592; EC 5.6.2.7]
- RMONA_06550: Transcription termination factor Rho [K03628]
- RMONA_05270: Ribonuclease J 1 [K12574; EC 3.1.-.-]
- dnaK (RMONA_03615): Chaperone protein DnaK [K04043]
- groEL (RMONA_04380): 60 kDa chaperonin [K04077; EC 5.6.1.7]
- cca (RMONA_01575): CCA-adding enzyme [K00970; EC 2.7.7.19]

This pathway is RNA degradation - Rickettsia monacensis.
KEGG pathway rmc03018
Class: Genetic Information Processing > Folding, sorting and degradation
